Chorismate biosynthesis in Dialister histaminiformans

Class: Metabolic intermediate biosynthesis. Proteins placed by automatic annotation (unreviewed entries).

Sub-pathway: chorismate from D-erythrose 4-phosphate and phosphoenolpyruvate
Step 1 of 7: 3-deoxy-7-phosphoheptulonate synthase (EC 2.5.1.54). Genes: SAMN02910343_01618 (A0A1G5WVV1)
  D-erythrose 4-phosphate + phosphoenolpyruvate + H2O = 7-phospho-2-dehydro-3-deoxy-D-arabino-heptonate + phosphate [RHEA:14717]
Step 2 of 7: 3-dehydroquinate synthase (EC 4.2.3.4). Genes: aroB (SAMN02910343_00231, A0A1G5UXR1)
  7-phospho-2-dehydro-3-deoxy-D-arabino-heptonate = 3-dehydroquinate + phosphate [RHEA:21968]
Step 3 of 7: 3-dehydroquinate dehydratase (EC 4.2.1.10). Genes: aroD (SAMN02910343_01323, A0A1G5WEA7)
  3-dehydroquinate = 3-dehydroshikimate + H2O [RHEA:21096]
Step 5 of 7: shikimate kinase (EC 2.7.1.71). Genes: aroK (SAMN02910343_00226, A0A1G5UZ99)
  shikimate + ATP = 3-phosphoshikimate + ADP + H(+) [RHEA:13121]
Step 6 of 7: 3-phosphoshikimate 1-carboxyvinyltransferase (EC 2.5.1.19). Genes: aroA (SAMN02910343_00230, A0A1G5UXP5)
  3-phosphoshikimate + phosphoenolpyruvate = 5-O-(1-carboxyvinyl)-3-phosphoshikimate + phosphate [RHEA:21256]
Step 7 of 7: chorismate synthase (EC 4.2.3.5). Genes: aroC (SAMN02910343_00229, A0A1G5UXN4)
  5-O-(1-carboxyvinyl)-3-phosphoshikimate = chorismate + phosphate [RHEA:21020]
